MapMan bin: DNA damage response > base excision repair (BER) > apurinic/apyrimidinic (AP) endonuclease activities
Species: Arabidopsis thaliana
Database: MapMan bin assignment (PLAZA 5.0)
Identifier: 14.5.10
Parent bin: DNA damage response > base excision repair (BER)
Child terms with annotated genes: DNA damage response > base excision repair (BER) > apurinic/apyrimidinic (AP) endonuclease activities > AP-endonuclease (APE1) (1); DNA damage response > base excision repair (BER) > apurinic/apyrimidinic (AP) endonuclease activities > AP-endonuclease (APE2) (1); DNA damage response > base excision repair (BER) > apurinic/apyrimidinic (AP) endonuclease activities > AP-endonuclease (ARP) (1)

DNA damage response > base excision repair (BER) > apurinic/apyrimidinic (AP) endonuclease activities > AP-endonuclease (APE1) (1):
AT3G48425

DNA damage response > base excision repair (BER) > apurinic/apyrimidinic (AP) endonuclease activities > AP-endonuclease (APE2) (1):
- AT4G36050 (endonuclease/exonuclease/phosphatase family protein)

DNA damage response > base excision repair (BER) > apurinic/apyrimidinic (AP) endonuclease activities > AP-endonuclease (ARP) (1):
ARP
